UMP biosynthesis via de novo pathway in Sphingobium vermicomposti

Class: Pyrimidine metabolism. Proteins placed by automatic annotation (unreviewed entries).

Sub-pathway: (S)-dihydroorotate from bicarbonate
Step 1 of 3: carbamoyl-phosphate synthase (glutamine-hydrolyzing) (EC 6.3.5.5); glutaminase (EC 3.5.1.2). Genes: carA (FHS54_001408, A0A846M3F5)
  hydrogencarbonate + L-glutamine + 2 ATP + H2O = carbamoyl phosphate + L-glutamate + 2 ADP + phosphate + 2 H(+) [RHEA:18633]
  L-glutamine + H2O = L-glutamate + NH4(+) [RHEA:15889]
Step 1 of 3: carbamoyl-phosphate synthase (glutamine-hydrolyzing) (EC 6.3.5.5); carbamoyl-phosphate synthase (ammonia) (EC 6.3.4.16). Genes: carB (FHS54_001410, A0A846M8M7)
  hydrogencarbonate + L-glutamine + 2 ATP + H2O = carbamoyl phosphate + L-glutamate + 2 ADP + phosphate + 2 H(+) [RHEA:18633]
  hydrogencarbonate + NH4(+) + 2 ATP = carbamoyl phosphate + 2 ADP + phosphate + 2 H(+) [RHEA:18029]
Step 2 of 3: aspartate carbamoyltransferase (EC 2.1.3.2). Genes: pyrB (FHS54_000121, A0A846LZR4)
  carbamoyl phosphate + L-aspartate = N-carbamoyl-L-aspartate + phosphate + H(+) [RHEA:20013]

Sub-pathway: orotate from (S)-dihydroorotate (quinone route)
Step 1 of 1: dihydroorotate dehydrogenase (quinone) (EC 1.3.5.2). Genes: pyrD (FHS54_000791, A0A846M1N5)
  (S)-dihydroorotate + a quinone = orotate + a quinol [RHEA:30187]

Sub-pathway: UMP from orotate
Step 1 of 2: orotate phosphoribosyltransferase (EC 2.4.2.10). Genes: pyrE (FHS54_000683, A0A846M6L1)
  orotidine 5'-phosphate + diphosphate = orotate + 5-phospho-alpha-D-ribose 1-diphosphate [RHEA:10380]
Step 2 of 2: orotidine-5'-phosphate decarboxylase (EC 4.1.1.23). Genes: pyrF (FHS54_002070, A0A846M8M3)
  orotidine 5'-phosphate + H(+) = UMP + CO2 [RHEA:11596]
